A KEGG organism pathway
Organism: Ornithorhynchus anatinus (platypus) (Eukaryotes > Animals > Mammals > Monotremata)
Genes are placed on KEGG's reference pathway by orthology. The organism may not use every step.

Interactions and regulation (reference wiring, genes placed by orthology)
Calcium cation activates CALM1/100085924 [CALM].
CALM1/100085924 [CALM] activates MYLK3/MYLK/MYLK4.
MYLK3/MYLK/MYLK4 activates MYL9 by phosphorylation.
AGT activates AGTR1.
AGTR1 activates GNA11/100080718 [GNAQ]/100080691 [GNAQ] and GNA12/100078905 [GNA13].
GNA11/100080718 [GNAQ]/100080691 [GNAQ] activates PLA2G5 group (PLA2G5, PLA2G2F, PLA2G12B, PLA2G4A, PLA2G4D, PLA2G4E, PLA2G6, 100073869 [PLA2G], 100079251 [PLA2G], 100081113 [PLA2G], 100075955 [PLA2G], 100089014 [PLA2G], 100681156 [PLA2G], 100085563 [PLA2G4], 100086190 [PLA2G4], 100086783 [PLA2G4]) and PLCB1.
PLA2G5 group activates Arachidonate.
PLCB1 activates D-myo-Inositol 1,4,5-trisphosphate and Diacylglycerol.
D-myo-Inositol 1,4,5-trisphosphate activates 100681668 [ITPR1].
Diacylglycerol activates PRKCA group (PRKCA, PRKCQ, PRKCH, 100085789 [PRKCD]).
PRKCA group activates ARAF/BRAF/RAF1.
ARAF/BRAF/RAF1 activates MAP2K1/MAP2K2 by phosphorylation.
MAP2K1/MAP2K2 activates MAPK1 by phosphorylation.
MAPK1 activates CALD1 by phosphorylation.
GNA12/100078905 [GNA13] activates AVPR1A and ARHGEF12.
AVPR1A activates GNA11/100080718 [GNAQ]/100080691 [GNAQ].
ARHGEF12 activates RHOA/100079193 [RHOA].
RHOA/100079193 [RHOA] activates ROCK2.
ROCK2 inhibits PPP1CC group (PPP1CC, PPP1CB, PPP1R12A, PPP1R12B).
PPP1CC group inhibits MYL9 by dephosphorylation.
L-Noradrenaline activates ADRA1A/ADRA1B.
ADRA1A/ADRA1B activates GNA11/100080718 [GNAQ]/100080691 [GNAQ] and GNA12/100078905 [GNA13].
20-HETE inhibits KCNMA1 group (KCNMA1, KCNU1, KCNMB1, KCNMB2, KCNMB3, KCNMB4).
MYL9 binds ACTA2.
EDN1 activates EDNRA.
EDNRA activates GNA11/100080718 [GNAQ]/100080691 [GNAQ] and GNA12/100078905 [GNA13].
AVP activates AVPR1A.
Adenosine activates ADORA2B/100075051 [ADORA2A].
ADORA2B/100075051 [ADORA2A] activates GNAS.
GNAS activates ADCY2 group (ADCY2, ADCY3, ADCY6, ADCY7, ADCY8, ADCY9).
ADCY2 group activates 3',5'-Cyclic AMP.
3',5'-Cyclic AMP activates PRKACB/PRKACA/PRKX.
PRKACB/PRKACA/PRKX activates KCNMA1 group.
PRKACB/PRKACA/PRKX inhibits MYLK3/MYLK/MYLK4 and 100681668 [ITPR1].
CALCB activates CALCRL/RAMP1/RAMP3.
CALCRL/RAMP1/RAMP3 activates GNAS.
14,15-EET/11,12-EET/8,9-EET activates KCNMA1 group.
MYL9 dissociates from ACTA2.
NPPC activates NPR2.
Nitric oxide activates GUCY1A2 group (GUCY1A2, GUCY1A1, GUCY1B1, 100082922 [GUCY1B]).
GUCY1A2 group activates 3',5'-Cyclic GMP.
IRAG1 inhibits 100681668 [ITPR1].

Genes
ADRA1A (100680572): alpha-1A adrenergic receptor-like [K04135]
ADRA1B (100074819): adrenoceptor alpha 1B [K04136]
AGT (100092976): angiotensinogen-like [K09821]
AGTR1 (100077014): type-1 angiotensin II receptor-like [K04166]
EDN1 (100084367): endothelin-1-like [K16366]
EDNRA (100079418): endothelin receptor type A [K04197]
AVP (100089405): vasopressin-neurophysin 2-copeptin-like [K05242]
AVPR1A (100091927): vasopressin V1a receptor-like [K04226]
100080718: guanine nucleotide-binding protein G(q) subunit alpha-like [K04634]
100080691: guanine nucleotide-binding protein G(q) subunit alpha-like [K04634]
GNA11 (100084804): guanine nucleotide-binding protein subunit alpha-11-like [K04635]
PLA2G5 (100076775): phospholipase A2 [K01047; EC 3.1.1.4]
100073869: group IIE secretory phospholipase A2-like [K01047; EC 3.1.1.4]
100079251: phospholipase A2 [K01047; EC 3.1.1.4]
PLA2G2F (100085458): group IIF secretory phospholipase A2-like [K01047; EC 3.1.1.4]
100081113: group IID secretory phospholipase A2-like [K01047; EC 3.1.1.4]
PLA2G12B (100077303): uncharacterized LOC100077303 [K01047; EC 3.1.1.4]
100075955: group 3 secretory phospholipase A2-like [K01047; EC 3.1.1.4]
100089014: group IIE secretory phospholipase A2-like [K01047; EC 3.1.1.4]
100681156: group XIIA secretory phospholipase A2-like [K01047; EC 3.1.1.4]
PLA2G4A (100086135): cytosolic phospholipase A2-like [K16342; EC 3.1.1.4]
100085563: cytosolic phospholipase A2 gamma-like [K16342; EC 3.1.1.4]
PLA2G4D (100088466): cytosolic phospholipase A2 delta-like [K16342; EC 3.1.1.4]
100086190: cytosolic phospholipase A2 epsilon-like [K16342; EC 3.1.1.4]
PLA2G4E (100088450): cytosolic phospholipase A2 epsilon-like [K16342; EC 3.1.1.4]
100086783: cytosolic phospholipase A2 gamma-like [K16342; EC 3.1.1.4]
PLA2G6 (100090638): 85 kDa calcium-independent phospholipase A2-like [K16343; EC 3.1.1.4]
100092213: cytochrome P450 4B1-like [K07425; EC 1.14.14.80]
KCNMA1 (100079144): calcium-activated potassium channel subunit alpha-1-like [K04936]
KCNU1 (100082109): potassium channel subfamily U member 1-like [K05274]
KCNMB1 (100077694): calcium-activated potassium channel subunit beta-1-like [K04937]
KCNMB2 (100074073): calcium-activated potassium channel subunit beta-2-like [K04938]
KCNMB3 (100073915): calcium-activated potassium channel subunit beta-3-like [K04939]
KCNMB4 (100079405): calcium-activated potassium channel subunit beta-4-like [K04941]
CACNA1F (100075939): voltage-dependent L-type calcium channel subunit alpha-1F-like [K04853]
CACNA1S (100093447): voltage-dependent L-type calcium channel subunit alpha-1S-like [K04857]
CALM1 (100075369): calmodulin-like [K02183]
100085924: uncharacterized LOC100085924 [K02183]
MYLK3 (100092442): putative myosin light chain kinase 3-like [K00907; EC 2.7.11.18]
MYLK (100091283): myosin light chain kinase [K00907; EC 2.7.11.18]
MYLK4 (100079091): myosin light chain kinase family member 4-like [K00907; EC 2.7.11.18]
MYL9 (100073924): myosin regulatory light polypeptide 9-like [K12755]
PLCB1 (100078508): 1-phosphatidylinositol-4 [K05858; EC 3.1.4.11]
100681668: inositol 1 [K04958]
PRKCA (100079107): protein kinase C alpha type-like [K02677; EC 2.7.11.13]
PRKCQ (100085025): protein kinase C, theta [K06068, K18052; EC 2.7.11.13, 2.7.11.13]
100085789: uncharacterized LOC100085789 [K06068; EC 2.7.11.13]
PRKCH (100079662): protein kinase C eta type-like [K06068, K18051; EC 2.7.11.13, 2.7.11.13]
ARAF (100084423): serine/threonine-protein kinase A-Raf-like [K08845; EC 2.7.11.1]
BRAF (100086380): serine/threonine-protein kinase B-raf-like [K04365; EC 2.7.11.1]
RAF1 (100089456): RAF proto-oncogene serine/threonine-protein kinase-like [K04366; EC 2.7.11.1]
MAP2K1 (100080362): dual specificity mitogen-activated protein kinase kinase 1-like [K04368; EC 2.7.12.2]
MAP2K2 (100087942): dual specificity mitogen-activated protein kinase kinase 2-like [K04369; EC 2.7.12.2]
MAPK1 (100085480): mitogen-activated protein kinase 1-like [K04371; EC 2.7.11.24]
CALD1 (100081309): caldesmon-like [K12327]
ACTA2 (100074413): actin, alpha 2, smooth muscle, aorta [K12313]
PPP1CC (100074395): serine/threonine-protein phosphatase PP1-gamma catalytic subunit-like [K06269; EC 3.1.3.16]
PPP1CB (100078635): serine/threonine-protein phosphatase PP1-beta catalytic subunit-like [K06269; EC 3.1.3.16]
PPP1R12A (100077235): protein phosphatase 1 regulatory subunit 12A-like [K06270]
PPP1R12B (100077407): protein phosphatase 1 regulatory subunit 12B-like [K12329]
GNA12 (100082592): guanine nucleotide-binding protein subunit alpha-12-like [K04346]
100078905: guanine nucleotide-binding protein subunit alpha-13-like [K04639]
ARHGEF12 (100073922): Rho guanine nucleotide exchange factor (GEF) 12 [K07532]
RHOA (100073519): transforming protein RhoA-like [K04513]
100079193: transforming protein RhoA-like [K04513]
ROCK2 (100073941): rho-associated protein kinase 2-like [K04514, K17388; EC 2.7.11.39, 2.7.11.39]
100075051: adenosine receptor A2a-like [K04266]
ADORA2B (100078270): uncharacterized LOC100078270 [K04267]
CALCB (100080075): calcitonin-like [K12332]
CALCRL (100082077): uncharacterized LOC100082077 [K04577]
RAMP1 (100076430): receptor activity-modifying protein 1-like [K08447]
RAMP3 (100074149): receptor activity-modifying protein 3-like [K08449]
GNAS (100080392): guanine nucleotide-binding protein G(s) subunit alpha-like [K04632]
ADCY2 (100089708): adenylate cyclase 2 (brain) [K08042; EC 4.6.1.1]
ADCY3 (100085901): adenylate cyclase 3 [K08043; EC 4.6.1.1]
ADCY6 (100081118): adenylate cyclase type 6-like [K08046; EC 4.6.1.1]
ADCY7 (100076221): adenylate cyclase type 7-like [K08047; EC 4.6.1.1]
ADCY8 (100077908): adenylate cyclase 8 (brain) [K08048; EC 4.6.1.1]
ADCY9 (100080569): adenylate cyclase type 9-like [K08049; EC 4.6.1.1]
PRKACB (100078846): cAMP-dependent protein kinase catalytic subunit alpha-like [K04345; EC 2.7.11.11]
PRKACA (100088079): cAMP-dependent protein kinase catalytic subunit alpha-like [K04345; EC 2.7.11.11]
PRKX (100083943): serine/threonine-protein kinase PRKX-like [K04345; EC 2.7.11.11]
NPPA (100086091): natriuretic peptides A-like [K12334]
NPPC (100084710): C-type natriuretic peptide-like [K12336]
NPR2 (100087666): natriuretic peptide receptor B/guanylate cyclase B (atrionatriuretic peptide receptor B) [K12324; EC 4.6.1.2]
IRAG1 (100078702): protein MRVI1-like [K12337]
GUCY1A2 (100077965): guanylate cyclase soluble subunit alpha-2-like [K12318; EC 4.6.1.2]
GUCY1A1 (100075186): guanylate cyclase soluble subunit alpha-3-like [K12318; EC 4.6.1.2]
100082922: guanylate cyclase soluble subunit beta-2-like [K12319; EC 4.6.1.2]
GUCY1B1 (100079900): guanylate cyclase 1, soluble, beta 3 [K12319; EC 4.6.1.2]

The pathway described above: Vascular smooth muscle contraction - Ornithorhynchus anatinus (platypus)
KEGG pathway oaa04270
Class: Organismal Systems > Circulatory system

The vascular smooth muscle cell (VSMC) is a highly specialized cell whose principal function is contraction. On contraction, VSMCs shorten, thereby decreasing the diameter of a blood vessel to regulate the blood flow and pressure. The principal mechanisms that regulate the contractile state of VSMCs are changes in cytosolic Ca2+ concentration ([Ca2+]c). In response to vasoconstrictor stimuli, Ca2+ is mobilized from intracellular stores and/or the extracellular space to increase [Ca2+]c in VSMCs. The increase in [Ca2+]c, in turn, activates the Ca2+-CaM-MLCK pathway and stimulates MLC20 phosphorylation, leading to myosin-actin interactions and, hence, the development of contractile force. The sensitivity of contractile myofilaments or MLC20 phosphorylation to Ca2+ can be secondarily modulated by other signaling pathways. During receptor stimulation, the contractile force is greatly enhanced by the inhibition of myosin phosphatase. Rho/Rho kinase, PKC, and arachidonic acid have been proposed to play a pivotal role in this enhancement. The signaling events that mediate relaxation include the removal of a contractile agonist (passive relaxation) and activation of cyclic nucleotide-dependent signaling pathways in the continued presence of a contractile agonist (active relaxation). Active relaxation occurs through the inhibition of both Ca2+ mobilization and myofilament Ca2+ sensitivity in VSMCs.
